One subsystem of KBase model GCF_000013725.1, a genome-scale metabolic model of Methanococcoides burtonii DSM 6242: 5 reactions and 2 genes.
The model file names no subsystems; reactions are grouped by the subsystem or pathway that their identifiers have in BiGG, VMH, KEGG or MetaCyc, so a group may be only a fragment of its pathway.

1. Undecaprenyl-diphospho-N-acetylmuramoyl-(N-acetylglucosamine)-L-alanyl-gamma-D-glutamyl-L-lysyl-D-alanyl-D-alanine:ammonia ligase (ADP-forming), EC 6.3.5.-
   ATP + NH3 + Undecaprenyl-diphospho-N-acetylmuramoyl-(N-acetylglucosamine)-L-alanyl-gamma-D-glutamyl-L-lysyl-D-alanyl-D-alanine -> ADP + Phosphate + H+ + Undecaprenyl-diphospho-N-acetylmuramoyl-(N-acetylglucosamine)-L-alanyl-D-isoglutaminyl-L-lysyl-D-alanyl-D-alanine  (cytosol)
   Genes: glnA [MBUR_RS10225]
   KEGG R05030

2. Undecaprenyl-diphosphate phosphohydrolase, EC 3.6.1.27
   H2O + Bactoprenyl diphosphate -> Phosphate + 2 H+ + Undecaprenylphosphate  (cytosol)
   Genes: MBUR_RS10760
   KEGG R05627

3. UDP-N-acetylmuramoyl-L-alanyl-gamma-D-glutamyl-meso-2,6-diaminopimeloyl-D-alanyl-D-alanine:undecaprenyl-phosphate phospho-N-acetylmuramoyl-pentapeptide-transferase, EC 2.7.8.13
   Undecaprenylphosphate + UDP-N-acetylmuramoyl-L-alanyl-D-glutamyl-6-carboxy-L-lysyl-D-alanyl- D-alanine -> UMP + Undecaprenyl-diphospho-N-acetylmuramoyl-L-alanyl-D-glutamyl-meso-2-6-diaminopimeloyl-D-alanyl-D-alanine  (cytosol)
   KEGG R05630

4. UDP-N-acetyl-D-glucosamine:undecaprenyl-diphospho-N-acetylmuramoyl-L-alanyl-gamma-D-glutamyl-meso-2,6-diaminopimeloyl-D-alanyl-D-alanine 4-beta-N-acetylglucosaminlytransferase, EC 2.4.1.227
   UDP-N-acetylglucosamine + Undecaprenyl-diphospho-N-acetylmuramoyl-L-alanyl-D-glutamyl-meso-2-6-diaminopimeloyl-D-alanyl-D-alanine -> UDP + Undecaprenyl-diphospho-N-acetylmuramoyl--N-acetylglucosamine-L-ala-D-glu-meso-2-6-diaminopimeloyl-D-ala-D-ala  (cytosol)
   KEGG R05032

5. Undecaprenyl-diphospho-N-acetylmuramoyl-(N-acetylglucosamine)-, EC 6.3.1.2
   ATP + NH3 + Undecaprenyl-diphospho-N-acetylmuramoyl--N-acetylglucosamine-L-ala-D-glu-meso-2-6-diaminopimeloyl-D-ala-D-ala -> ADP + Phosphate + H+ + Undecaprenyl-diphospho-N-acetylmuramoyl-(N-acetylglucosamine)-L-alanyl-D-glutaminyl-meso-2,6-diaminopimeloyl-D-alanyl-D-alanine  (cytosol)
   Genes: glnA [MBUR_RS10225]

Subsystem: Peptidoglycan biosynthesis